Fontisphaera persica B-154

Carbohydrate-active enzymes of this genome, by CAZy family (locus or protein name [GenBank protein]).
Taxonomy ID: 2974023
Lineage: cellular organisms; Bacteria; Pseudomonadati; PVC group; Verrucomicrobiota; Verrucomicrobiia; Limisphaerales; Fontisphaeraceae; Fontisphaera
Glycoside Hydrolases (GH) in 105 proteins; GlycosylTransferases (GT) in 47 proteins; Polysaccharide Lyases (PL) in 6 proteins; Carbohydrate Esterases (CE) in 7 proteins; Carbohydrate-Binding Modules (CBM) in 28 proteins

GH2
  NXS98_04220 [WCJ61202.1]
GH2+CBM32
  NXS98_12130 [WCJ58468.1]
GH5
  NXS98_10150 [WCJ58087.1]
  NXS98_11525 [WCJ58351.1]
  NXS98_05415 [WCJ60569.1]
  NXS98_02425 [WCJ60003.1]
  NXS98_14095 [WCJ58839.1]
  NXS98_16330 [WCJ59266.1]
  NXS98_05300 (fragment) [WCJ60547.1]
  NXS98_03245 [WCJ60156.1]
GH10
  NXS98_10010 [WCJ58061.1]
GH13+GHnc
  NXS98_13155 [WCJ58659.1]
GH16
  NXS98_05295 [WCJ60546.1]
GH20
  NXS98_16245 [WCJ59249.1]
GH23
  NXS98_01690 [WCJ59859.1]
GH26
  NXS98_01560 [WCJ59833.1]
GH29
  NXS98_12345 [WCJ58507.1]
  NXS98_13930 [WCJ58808.1]
GH33
  NXS98_05150 [WCJ61208.1]
  NXS98_01420 [WCJ59807.1]
GH39
  NXS98_16440 [WCJ59288.1]
GH42
  NXS98_16570 [WCJ59312.1]
GH43
  NXS98_11625 [WCJ58371.1]
  NXS98_11945 [WCJ58433.1]
  NXS98_03110 [WCJ60130.1]
  NXS98_13235 [WCJ61260.1]
  NXS98_16800 [WCJ59356.1]
  NXS98_05635 [WCJ60611.1]
GH43+CBM6
  NXS98_10040 [WCJ58066.1]
GH43+CBM91
  NXS98_10030 [WCJ61237.1]
GH50
  NXS98_12825 [WCJ58599.1]
GH51
  NXS98_10015 [WCJ58062.1]
  NXS98_11970 [WCJ58438.1]
  NXS98_12430 [WCJ58523.1]
  NXS98_14670 [WCJ58944.1]
  NXS98_15660 [WCJ59135.1]
GH57
  NXS98_05080 [WCJ60507.1]
GH62
  NXS98_15650 [WCJ59133.1]
GH78
  NXS98_11550 [WCJ58356.1]
GH81
  NXS98_09230 [WCJ57912.1]
GH88
  NXS98_09030 [WCJ57874.1]
GH93
  NXS98_05420 [WCJ60570.1]
GH95
  NXS98_10050 [WCJ58068.1]
  NXS98_02010 [WCJ59921.1]
GH97
  NXS98_05850 [WCJ60650.1]
  NXS98_08445 [WCJ61137.1]
GH106
  NXS98_04760 [WCJ60447.1]
GH106+CBM67
  NXS98_07975 [WCJ61046.1]
GH116
  NXS98_13900 [WCJ58802.1]
GH116+CBM38+GH116
  NXS98_12445 [WCJ58526.1]
GH120+CBM6+GH120
  NXS98_01995 [WCJ59918.1]
GH123
  NXS98_03810 [WCJ60265.1]
GH127
  NXS98_11965 [WCJ58437.1]
  NXS98_15685 [WCJ59140.1]
  NXS98_03250 [WCJ60157.1]
  NXS98_04225 [WCJ60344.1]
GH128
  NXS98_02020 [WCJ59923.1]
GH129
  NXS98_03390 [WCJ60184.1]
GH130
  NXS98_11600 [WCJ58366.1]
GH139+GH139
  NXS98_14405 [WCJ58900.1]
GH140
  NXS98_01790 [WCJ59879.1]
  NXS98_14810 [WCJ58972.1]
GH141
  NXS98_11355 [WCJ58320.1]
  NXS98_14715 [WCJ58953.1]
  NXS98_00470 [WCJ59625.1]
GH146
  NXS98_10035 [WCJ58065.1]
  NXS98_03580 [WCJ60222.1]
GH148
  NXS98_16165 [WCJ59233.1]
  NXS98_14215 [WCJ58863.1]
GH163
  NXS98_12265 [WCJ58494.1]
GH171
  NXS98_12875 [WCJ58607.1]
GH172
  NXS98_10525 [WCJ58159.1]
  NXS98_01335 [WCJ59790.1]
  NXS98_08235 [WCJ61096.1]
  NXS98_05355 [WCJ60558.1]
GH172+CBM84
  NXS98_02995 [WCJ60107.1]
GH177
  NXS98_10125 [WCJ58082.1]
  NXS98_09335 [WCJ57932.1]
  NXS98_09465 [WCJ57957.1]
  NXS98_08200 [WCJ61089.1]
  NXS98_02840 [WCJ60078.1]
  NXS98_17495 [WCJ59486.1]
  NXS98_15655 (fragment) [WCJ59134.1]
  NXS98_12945 [WCJ58621.1]
  NXS98_02470 (fragment) [WCJ60011.1]
  NXS98_16435 [WCJ59287.1]
  NXS98_02480 (fragment) [WCJ60013.1]
  NXS98_13305 [WCJ58687.1]
GH195
  NXS98_01370 [WCJ59797.1]
GHnc
  NXS98_09400 [WCJ57944.1]
  NXS98_09430 [WCJ57950.1]
  NXS98_12300 [WCJ58500.1]
  NXS98_04785 [WCJ60451.1]
  NXS98_12310 [WCJ58501.1]
  NXS98_01655 [WCJ59852.1]
  NXS98_08125 [WCJ61074.1]
  NXS98_05885 [WCJ60655.1]
  NXS98_03655 [WCJ60237.1]
GT2
  NXS98_10295 [WCJ58114.1]
  NXS98_10320 [WCJ58119.1]
  NXS98_14565 [WCJ58927.1]
  NXS98_02450 [WCJ60008.1]
  NXS98_13210 [WCJ58670.1]
  NXS98_16200 [WCJ59240.1]
  NXS98_04630 [WCJ60421.1]
  NXS98_05655 [WCJ60615.1]
  NXS98_00945 (fragment) [WCJ59713.1]
  NXS98_05045 [WCJ61207.1]
  NXS98_07050 [WCJ60878.1]
  NXS98_00850 (fragment) [WCJ59697.1]
  NXS98_17610 (fragment) [WCJ59509.1]
  NXS98_02465 (fragment) [WCJ61193.1]
  NXS98_03940 [WCJ60291.1]
  NXS98_06785 [WCJ60829.1]
  NXS98_00040 [WCJ59543.1]
  NXS98_14570 [WCJ58928.1]
  NXS98_04575 [WCJ60411.1]
GT4
  NXS98_10310 [WCJ58117.1]
  NXS98_10315 [WCJ58118.1]
  NXS98_10205 [WCJ58097.1]
  NXS98_10380 [WCJ58130.1]
  NXS98_06805 [WCJ60833.1]
  NXS98_06575 [WCJ60788.1]
  NXS98_03925 [WCJ60288.1]
  NXS98_07820 [WCJ61015.1]
  NXS98_03865 [WCJ60276.1]
  NXS98_00935 [WCJ59712.1]
  NXS98_00930 [WCJ59711.1]
  NXS98_07860 [WCJ61023.1]
  NXS98_07055 [WCJ60879.1]
GT4+GT2
  NXS98_10620 [WCJ58178.1]
GT5
  NXS98_15750 (GlgA) [WCJ59152.1]
GT9
  NXS98_11105 (WaaF) [WCJ58273.1]
  NXS98_13240 [WCJ58675.1]
  NXS98_01940 (WaaF) [WCJ59907.1]
  NXS98_12415 (RfaQ) [WCJ58520.1]
GT19
  NXS98_15890 (LpxB) [WCJ59178.1]
GT21
  NXS98_11900 (HpnI) [WCJ58424.1]
GT26
  NXS98_14000 [WCJ58821.1]
GT28
  NXS98_09745 (MurG) [WCJ58010.1]
GT30
  NXS98_08525 [WCJ61153.1]
GT35
  NXS98_02960 (GlgP) [WCJ60101.1]
GT117
  NXS98_11265 (fragment) [WCJ58303.1]
GTnc
  NXS98_14320 (PseG) [WCJ58883.1]
PL10
  NXS98_12240 (PelA) [WCJ58489.1]
PL11
  NXS98_03365 [WCJ60179.1]
  NXS98_16425 [WCJ59285.1]
PL15
  NXS98_00725 [WCJ59674.1]
PL35
  NXS98_00730 [WCJ59675.1]
PLnc
  NXS98_15645 [WCJ59132.1]
CE6
  NXS98_10025 [WCJ58064.1]
CE11
  NXS98_00450 (LpxC) [WCJ59621.1]
CE15
  NXS98_12795 [WCJ58593.1]
  NXS98_01260 [WCJ59775.1]
CE19
  NXS98_14090 [WCJ58838.1]
CE20
  NXS98_17470 [WCJ59481.1]
CBM4+GH148
  NXS98_02720 [WCJ60056.1]
CBM6+GH29
  NXS98_17060 [WCJ59405.1]
CBM38+GH32
  NXS98_08310 [WCJ61110.1]
CBM47
  NXS98_09355 [WCJ57936.1]
CBM48
  NXS98_08595 [WCJ61166.1]
  NXS98_04125 [WCJ60327.1]
CBM48+CEnc+CBM57+GH51
  NXS98_10020 [WCJ58063.1]
CBM50
  NXS98_12665 [WCJ58569.1]
CBM50+CBM50
  NXS98_09755 [WCJ58012.1]
CBM51+GH27
  NXS98_14530 [WCJ58920.1]
CBM108
  NXS98_03370 [WCJ60180.1]
  NXS98_02375 [WCJ59994.1]
  NXS98_03200 [WCJ60148.1]
  NXS98_02715 [WCJ60055.1]
CBM108+CBM108
  NXS98_06685 [WCJ60809.1]
  NXS98_04870 [WCJ60467.1]
CBM108+CBMnc
  NXS98_02580 [WCJ60031.1]
CBMnc
  NXS98_12205 [WCJ58482.1]
CBMnc+GH13
  NXS98_10450 (GlgB) [WCJ58144.1]